Organism: Burkholderia cenocepacia J2315. Proteins placed by automatic annotation (unreviewed entries).

Member: cysteine desulfurase (EC 2.8.1.7). Genes: iscS (BCAL2198, B4EDS7), iscS (BCAM0732, B4EM34)
  (sulfur carrier)-H + L-cysteine = (sulfur carrier)-SH + L-alanine [RHEA:43892]

Pathway: iron-sulfur cluster biosynthesis (cofactor biosynthesis) in Burkholderia cenocepacia J2315.
